Oxalate degradation in Thermohalobaculum xanthum

Class: Metabolic intermediate degradation. Proteins placed by automatic annotation (unreviewed entries).

Sub-pathway: CO(2) and formate from oxalate
Step 1 of 2: formyl-CoA transferase (EC 2.8.3.16). Genes: frc (H0I76_15465, A0A8J7M943)
  formyl-CoA + oxalate = oxalyl-CoA + formate [RHEA:16545]
